Organism: Mycobacterium avium subsp. hominissuis. Proteins placed by automatic annotation (unreviewed entries).

Member: tRNA (guanine(46)-N(7))-methyltransferase (EC 2.1.1.33). Genes: trmB (DFS55_01600, A0A2A3L867)
  guanosine(46) in tRNA + S-adenosyl-L-methionine = N(7)-methylguanosine(46) in tRNA + S-adenosyl-L-homocysteine [RHEA:42708]

Pathway: N(7)-methylguanine-tRNA biosynthesis (trna modification) in Mycobacterium avium subsp. hominissuis.
